Isoprenoid biosynthesis in Faecalibacter bovis ZY171143

Genome GCF_017948305.1 (Bacteroidota); 7 of 18 orthologous groups present.

- GpsA, Glycerol-3-phosphate dehydrogenase (COG0240; EC 1.1.1.94): J9309_RS04580 (WP_230477365.1, 333 aa)
  (1) sn-glycerol 3-phosphate + NAD(+) = dihydroxyacetone phosphate + NADH + H(+). (2) sn-glycerol 3-phosphate + NADP(+) = dihydroxyacetone phosphate + NADPH + H(+)
- PksG, 3-hydroxy-3-methylglutaryl CoA synthase (COG3425; EC 2.3.3.10): J9309_RS05475 (WP_230477538.1, 441 aa)
  acetoacetyl-CoA + acetyl-CoA + H2O = (3S)-3-hydroxy-3-methylglutaryl-CoA + CoA + H(+)
- HMG1, Hydroxymethylglutaryl-CoA reductase (COG1257; EC 1.1.1.34): J9309_RS05710 (WP_230477598.1, 450 aa)
  (R)-mevalonate + 2 NADP(+) + CoA = (3S)-3-hydroxy-3-methylglutaryl-CoA + 2 NADPH + 2 H(+)
- ERG12, Mevalonate kinase (COG1577; EC 2.7.1.36): J9309_RS04495 (WP_230477349.1, 305 aa), J9309_RS10485 (WP_230475830.1, 302 aa)
  (R)-mevalonate + ATP = (R)-5-phosphomevalonate + ADP + H(+)
- MVD1, Mevalonate pyrophosphate decarboxylase (COG3407; EC 4.1.1.33): J9309_RS03845 (WP_230477190.1, 354 aa)
  (R)-5-diphosphomevalonate + ATP = isopentenyl diphosphate + ADP + CO2 + phosphate
- Idi, Isopentenyldiphosphate isomerase (COG1443; EC 5.3.3.2): J9309_RS02025 (WP_230476784.1, 171 aa)
  isopentenyl diphosphate = dimethylallyl diphosphate
- IspA, Geranylgeranyl pyrophosphate synthase (COG0142; EC 2.5.1.10): J9309_RS10045 (WP_230475750.1, 325 aa), J9309_RS10610 (WP_230475853.1, 323 aa)
  isopentenyl diphosphate + (2E)-geranyl diphosphate = (2E,6E)-farnesyl diphosphate + diphosphate
Not found in this genome: GlpA (COG0578), DAK1 (COG2376), GldA (COG0371), ERG8 (COG3890), LldD (COG1304), Dxr (COG0743), IspD (COG1211), IspE (COG1947), IspF (COG0245), IspG (COG0821), IspH (COG0761)
